Pyrimidine biosynthesis in Brucepastera parasyntrophica RmG11

Genome GCF_022376835.1 (Spirochaetota); 8 of 10 orthologous groups present.

- PyrB, Asparta (COG0540; Hte carbamoyltransferase, catalytic subunit): K7I13_RS06675 (WP_255948932.1, 310 aa)
- AllB, Dihydroorotase (COG0044; EC 3.5.2.3): K7I13_RS06665 (WP_255948930.1, 490 aa)
- PyrD, Dihydroorotate dehydrogenase (COG0167; EC 1.3.5.2): K7I13_RS06030 (WP_255948767.1, 309 aa)
- PyrE, Orotate phosphoribosyltransferase (COG0461; EC 2.4.2.10): K7I13_RS12540 (WP_255946178.1, 197 aa)
- PyrF, Orotidine-5'-phosphate decarboxylase (COG0284; EC 4.1.1.23): K7I13_RS06020 (WP_255948765.1, 312 aa)
- Adk, Adenylate kinase (COG0563; EC 2.7.4.3): K7I13_RS10995 (WP_255945584.1, 189 aa)
- Ndk, Nucleoside diphosphate kinase (COG0105; EC 2.7.4.6): K7I13_RS14440 (WP_255946771.1, 149 aa)
- PyrG, CTP synthase (UTP-ammonia lyase) (COG0504; EC 6.3.4.2): K7I13_RS04730 (WP_255948401.1, 533 aa)
Not found in this genome: PyrC (COG0418), PyrH (COG0528)
